Alternate Carbon Metabolism in Streptomyces alboflavus MDJK44
Subsystem of EMBL GEMs Streptomyces alboflavus MDJK44, a genome-scale metabolic model of Streptomyces alboflavus MDJK44. It holds 92 reactions and 116 genes.
The model file names no subsystems; reactions are grouped by the subsystem or pathway that their identifiers have in BiGG, VMH, KEGG or MetaCyc, so a group may be only a fragment of its pathway.

reaction | equation | compartment | EC | gene rule | PMID
2hh24dd hydratase | H2O + 2-Hydroxyhepta-2-4-dienedioate => 2,4-Dihydroxyhept-2-enedioate | cytosol | - | WP_087883692.1 | -
2,4-dihydroxyhept-2-ene-1,7-dioic acid aldolase | 2,4-Dihydroxyhept-2-enedioate => Pyruvate + Succinic semialdehyde | cytosol | 4.1.2.52 | - | -
Methylisocitrate lyase | Methylisocitrate <=> Pyruvate + Succinate | cytosol | 4.1.3.30 | WP_087882495.1 or WP_087885554.1 | -
5-dehydro-D-gluconate reductase | 5-Dehydro-D-gluconate + H+ + NADPH <=> D-Gluconate + NADP+ | cytosol | 1.1.1.69 | WP_087887394.1 | -
Gluconokinase | ATP + D-Gluconate => 6-Phospho-D-gluconate + ADP + H+ | cytosol | 2.7.1.12 | WP_087883416.1 | -
Arbutin 6-phosphate glucohydrolase | Arbutin 6-phosphate + H2O => D-Glucose 6-phosphate + Hydroquinone | cytosol | 3.2.1.86 | WP_087884045.1 or WP_087884140.1 or WP_087884219.1 | -
Phosphoglucomutase | D-Glucose 1-phosphate <=> D-Glucose 6-phosphate | cytosol | 5.4.2.5 | OO63_RS30745 or WP_087886830.1 | -
Alpha,alpha-trehalose-phosphate synthase (UDP-forming) | D-Glucose 6-phosphate + UDPglucose => H+ + Alpha,alpha'-Trehalose 6-phosphate + UDP | cytosol | 2.4.1.15 | WP_087884678.1 | -
Trehalose-phosphatase | H2O + Alpha,alpha'-Trehalose 6-phosphate => Phosphate + Trehalose | cytosol | 3.1.3.12 | WP_087884679.1 | -
Maltose trehalose isomerase | Trehalose <=> Maltose | cytosol | 5.4.99.16 | treS or WP_087885911.1 | -
Amylomaltase (maltotriose) | Maltose + Maltotriose => D-Glucose + Maltotetraose | cytosol | 2.4.1.25 | WP_087884136.1 | -
Amylomaltase (maltotetraose) | Maltose + Maltotetraose => D-Glucose + Maltopentaose | cytosol | 2.4.1.25 | WP_087884136.1 | -
Amylomaltase (maltopentaose) | Maltose + Maltopentaose => D-Glucose + Maltohexaose | cytosol | 2.4.1.25 | WP_087884136.1 | -
Amylomaltase (maltohexaose) | Maltose + Maltohexaose => D-Glucose + Maltoheptaose | cytosol | 2.4.1.25 | WP_087884136.1 | -
Maltodextrin phosphorylase (maltopentaose) | Maltopentaose + Phosphate <=> D-Glucose 1-phosphate + Maltotetraose | cytosol | 2.4.1.1 | - | -
Maltodextrin glucosidase (maltotetraose) | H2O + Maltotetraose => D-Glucose + Maltotriose | cytosol | - | - | -
N-acetylmuramate 6-phosphate hydrolase | N-acetylmuramate 6-phosphate + H2O => N-Acetyl-D-glucosamine 6-phosphate + D-Lactate | cytosol | 4.2.1.126 | murQ | -
N-acetylmannosamine 6-phosphate epimerase | N-Acetyl-D-mannosamine 6-phosphate <=> N-Acetyl-D-glucosamine 6-phosphate | cytosol | 5.1.3.9 | - | -
Alcohol dehydrogenase (glycerol) | D-Glyceraldehyde + H+ + NADH <=> Glycerol + NAD+ | cytosol | 1.1.1.72 | WP_087883435.1 or WP_087884581.1 | -
Glycerol kinase | ATP + Glycerol => ADP + Glycerol 3-phosphate + H+ | cytosol | 2.7.1.30 | glpK or glpK | -
Glycerol-3-phosphatase | Glycerol 3-phosphate + H2O => Glycerol + Phosphate | cytosol | 3.1.3.21 | OO63_RS01555 | -
Aldehyde dehydrogenase (phenylacetaldehyde, NAD) | H2O + NAD+ + Phenylacetaldehyde <=> 2 H+ + NADH + Phenylacetic acid | cytosol | 1.2.1.5 | WP_087883367.1 | -
Phenylacetate-CoA ligase | ATP + CoA + Phenylacetic acid => AMP + Phenylacetyl-CoA + Diphosphate | cytosol | 6.2.1.30 | paaK or WP_087885002.1 or WP_087885005.1 | -
Ring 1,2-phenylacetyl-CoA epoxidase (NADPH) | H+ + NADPH + O2 + Phenylacetyl-CoA => H2O + NADP+ + Ring 1,2-epoxyphenylacetyl-CoA | cytosol | - | paaB and paaC and WP_087885020.1 and WP_087885021.1 and WP_087887733.1 | -
Ring 1,2-epoxyphenylacetyl-CoA isomerase (oxepin-CoA forming) | Ring 1,2-epoxyphenylacetyl-CoA <=> 2-oxepin-2(3H)-ylideneacetyl-CoA | cytosol | - | WP_087885750.1 | -
Oxepin-CoA hydrolase/ 3-oxo-5,6-dehydrosuberyl-CoA semialdehyde dehydrogenase (NADP+) | 2-oxepin-2(3H)-ylideneacetyl-CoA + 2 H2O + NADP+ => 3-oxo-5,6-dehydrosuberyl-CoA + 2 H+ + NADPH | cytosol | - | - | -
3-oxo-5,6-dehydrosuberyl-CoA thiolase | 3-oxo-5,6-dehydrosuberyl-CoA + CoA => 2,3-dehydroadipyl-CoA + Acetyl-CoA | cytosol | 2.3.1.223 | WP_087884407.1 and WP_087885750.1 | -
2,3-dehydroadipyl-CoA hydratase | 2,3-dehydroadipyl-CoA + H2O <=> (3S)-3-Hydroxyadipyl-CoA | cytosol | 4.2.1.17 | WP_087882603.1 or WP_087882794.1 or WP_087886220.1 | -
3-hydroxyadipyl-CoA dehydrogenase (NAD+) | (3S)-3-Hydroxyadipyl-CoA + NAD+ <=> H+ + NADH + 3-Oxoadipyl-CoA | cytosol | 1.1.1.35 | - | -
Aldehyde dehydrogenase (propanal, NADP) | H2O + NADP+ + Propanal => 2 H+ + NADPH + Propionate (n-C3:0) | cytosol | - | WP_087888034.1 | -
Propionate kinase | ADP + Propanoyl phosphate <=> ATP + Propionate (n-C3:0) | cytosol | 2.7.2.15 | OO63_RS30245 or WP_087884679.1 | -
Aldehyde dehydrogenase (butanal, NAD) | Butanal + H2O + NAD+ => Butyrate (n-C4:0) + 2 H+ + NADH | cytosol | - | WP_087885268.1 or WP_087885647.1 | -
Allantoate amidohydrolase | Allantoate + 2 H+ + 2 H2O => CO2 + 2 Ammonium + (-)-Ureidoglycolate | cytosol | 3.5.3.9 | WP_087884396.1 | -
N-acetyl-D-mannosamine kinase | N-Acetyl-D-mannosamine + ATP => N-Acetyl-D-mannosamine 6-phosphate + ADP + H+ | cytosol | 2.7.1.60 | - | -
Arginine deiminase | L-Arginine + H2O => L-Citrulline + Ammonium | cytosol | 3.5.3.6 | WP_030362269.1 or WP_087886191.1 | -
L-ascorbate 6-phosphate lactonase | L-ascorbate-6-phosphate + H2O => 3-keto-L-gulonate-6-phosphate + H+ | cytosol | 3.1.1.- | WP_087886589.1 | -
3-keto-L-gulonate 6-phosphate decarboxylase | 3-keto-L-gulonate-6-phosphate + H+ => CO2 + L-Xylulose 5-phosphate | cytosol | 4.1.1.85 | - | -
L-xylulose 5-phosphate 3-epimerase | L-Xylulose 5-phosphate => L-Ribulose 5-phosphate | cytosol | 5.1.3.22 | WP_087886492.1 | -
L-ribulose-phosphate 4-epimerase | L-Ribulose 5-phosphate <=> D-Xylulose 5-phosphate | cytosol | 5.1.3.4 | WP_087885516.1 | -
6-phospho-beta-glucosidase | H2O + 6pgg c => D-Glucose 6-phosphate + D-Glucose | cytosol | - | WP_087884045.1 or WP_087884140.1 | -
3,5-cyclic-nucleotide phosphodiesterase | H2O + Cyclic diguanosine monophosphate => H+ + 5-Phosphoguanylyl(3->5)guanosine | cytosol | - | OO63_RS33080 or OO63_RS33530 or WP_087883956.1 or WP_087884230.1 or WP_087885599.1 or WP_087885791.1 or WP_087885959.1 | -
Cytidine hydrolase | Cytidine + H2O => Cytosine + D-Ribose | cytosol | 3.2.2.8 | WP_087882686.1 | -
Ribokinase | ATP + D-Ribose => ADP + H+ + Alpha-D-Ribose 5-phosphate | cytosol | 2.7.1.15 | WP_087883694.1 or WP_087884050.1 or WP_087884183.1 | -
2-dehydro-3-deoxygluconokinase | 2-Dehydro-3-deoxy-D-gluconate + ATP => 2-Dehydro-3-deoxy-D-gluconate 6-phosphate + ADP + H+ | cytosol | 2.7.1.45 | WP_087885684.1 | -
Deoxyribokinase | ATP + Deoxyribose => 2-Deoxy-D-ribose 5-phosphate + ADP + H+ | cytosol | 2.7.1.15 | WP_087883694.1 | -
Deoxyribose-phosphate aldolase | 2-Deoxy-D-ribose 5-phosphate => Acetaldehyde + Glyceraldehyde 3-phosphate | cytosol | 4.1.2.4 | deoC | -
Aldehyde dehydrogenase (acetaldehyde, NAD) | Acetaldehyde + H2O + NAD+ => Acetate + 2 H+ + NADH | cytosol | 1.2.1.5 | WP_087882850.1 or WP_087883887.1 or WP_087884495.1 or WP_087885268.1 or WP_087885647.1 or WP_087886497.1 or WP_087887351.1 or WP_087887649.1 or WP_087888034.1 or (WP_087882850.1 and WP_087883887.1) or (WP_087883887.1 and WP_087884495.1) | -
Aldehyde dehydrogenase (acetaldehyde, NADP) | Acetaldehyde + H2O + NADP+ => Acetate + 2 H+ + NADPH | cytosol | 1.2.1.5 | WP_087888034.1 | -
D(-)-tartrate dehydratase | D-tartrate => H2O + Oxaloacetate | cytosol | 4.2.1.81 | WP_087887197.1 | -
2-methylcitrate synthase | H2O + Oxaloacetate + Propanoyl-CoA => 2-Methylcitrate + CoA + H+ | cytosol | 2.3.3.5 | WP_087886133.1 | -
2-methylcitrate dehydratase | 2-Methylcitrate => Cis-2-Methylaconitate + H2O | cytosol | 4.2.1.79 | WP_087882496.1 | -
2-methylisocitrate dehydratase | Cis-2-Methylaconitate + H2O <=> Methylisocitrate | cytosol | 4.2.1.99 | - | -
Formyl-CoA Transferase | Formyl-CoA + Oxalate <=> Formate + Oxalyl-CoA | cytosol | 2.8.3.16 | WP_087883197.1 or WP_087883695.1 | -
Glucosamine-6-phosphate deaminase | D-Glucosamine 6-phosphate + H2O => D-Fructose 6-phosphate + Ammonium | cytosol | 3.5.99.6 | nagB | -
Mannose-6-phosphate isomerase | D-Mannose 6-phosphate <=> D-Fructose 6-phosphate | cytosol | 5.3.1.8 | OO63_RS40775 or WP_087884375.1 | -
A-galactosidase (melibiose) | H2O + Melibiose => D-Galactose + D-Glucose | cytosol | 3.2.1.22 | WP_087882625.1 or WP_087886586.1 | -
Galactokinase | ATP + D-Galactose <=> ADP + Alpha-D-Galactose 1-phosphate + H+ | cytosol | 2.7.1.6 | WP_087884441.1 | -
Glucarate dehydratase | D-Glucarate => 5-Dehydro-4-deoxy-D-glucarate + H2O | cytosol | 4.2.1.40 | WP_087887371.1 | -
5-dehydro-4-deoxyglucarate aldolase | 5-Dehydro-4-deoxy-D-glucarate => 2-Hydroxy-3-oxopropanoate + Pyruvate | cytosol | 4.1.2.20 | - | -
Hydroxypyruvate isomerase | Hydroxypyruvate <=> 2-Hydroxy-3-oxopropanoate | cytosol | 5.3.1.22 | WP_087886333.1 or WP_087887340.1 | -
Tartronate semialdehyde reductase | 2-Hydroxy-3-oxopropanoate + H+ + NADH <=> (R)-Glycerate + NAD+ | cytosol | 1.1.1.60 | WP_087886332.1 or WP_087886827.1 | -
Hydroxypyruvate reductase (NADH) | H+ + Hydroxypyruvate + NADH => (R)-Glycerate + NAD+ | cytosol | 1.1.1.81 | WP_087882672.1 or WP_087883745.1 | -
Ketoinositol reductase | Myo-Inositol + NADP+ <=> H+ + NADPH + 2-Inosose | cytosol | - | WP_087882861.1 | -
B-galactosidase | H2O + Lactose => D-Galactose + D-Glucose | cytosol | 3.2.1.23 | WP_087884036.1 or WP_087886285.1 | -
B-galactosidase | H2O + Lactose => D-Galactose + D-Glucose | periplasm | 3.2.1.23 | - | -
Lactaldehyde dehydrogenase | H2O + L-Lactaldehyde + NAD+ => 2 H+ + L-Lactate + NADH | cytosol | 1.2.1.22 | WP_087883435.1 or WP_087885268.1 or WP_087885647.1 or WP_087888034.1 | -
Lacaldehyde reductase (S-propane-1,2-diol forming) | H+ + L-Lactaldehyde + NADH <=> (S)-Propane-1,2-diol + NAD+ | cytosol | 1.1.1.77 | WP_087882850.1 | -
Malate decarboxylating oxidoreductase (decarboxylating) | D-Malate + NAD+ => CO2 + NADH + Pyruvate | cytosol | 1.1.1.83 | WP_087886997.1 | -
Methylmalonyl-CoA mutase | Succinyl-CoA => (S)-Methylmalonyl-CoA | cytosol | - | WP_087886436.1 | -
Methylmalonyl-CoA epimerase | (R)-Methylmalonyl-CoA <=> (S)-Methylmalonyl-CoA | cytosol | 5.1.99.1 | mce or WP_087886565.1 | -
Methylmalonyl-CoA mutase | Succinyl-CoA => (R)-Methylmalonyl-CoA | cytosol | 5.4.99.2 | WP_087883872.1 or WP_087886436.1 or (icmB and WP_087885873.1) or (WP_087883167.1 and WP_087883168.1) | -
2-Oxobutanoate formate lyase | 2-Oxobutanoate + CoA => Formate + Propanoyl-CoA | cytosol | 2.3.1.54 | WP_087886978.1 or (WP_087886978.1 and WP_087886979.1) | -
Phosphate acetyltransferase | Phosphate + Propanoyl-CoA => CoA + Propanoyl phosphate | cytosol | 2.3.1.8 | - | -
Phosphoglycolate phosphatase | 2-Phosphoglycolate + H2O => Glycolate + Phosphate | cytosol | 3.1.3.18 | WP_087884264.1 or WP_087885057.1 or WP_087886830.1 | -
Glycolate oxidase | Glycolate + Ubiquinone-8 => Glyoxylate + Ubiquinol-8 | cytosol | - | OO63_RS06405 | -
Glycolate oxidase | Glycolate + Menaquinone 8 => Glyoxylate + Menaquinol 8 | cytosol | - | OO63_RS06405 | -
Glycolate oxidase | 2-Demethylmenaquinone 8 + Glycolate => 2-Demethylmenaquinol 8 + Glyoxylate | cytosol | - | OO63_RS06405 | -
Phosphomannomutase | D-Mannose 1-phosphate <=> D-Mannose 6-phosphate | cytosol | 5.4.2.8 | OO63_RS40775 or WP_087884378.1 or WP_087885490.1 | -
Mannose 6-phosphate phosphatase | H2O + D-Mannose 6-phosphate => D-Mannose + Phosphate | cytosol | - | WP_087883516.1 | -
Hexokinase (D-mannose:ATP) | ATP + D-Mannose => ADP + H+ + D-Mannose 6-phosphate | cytosol | 2.7.1.7 | WP_087882884.1 | -
Sucrose hydrolyzing enzyme | H2O + Sucrose => D-Fructose + D-Glucose | cytosol | 3.2.1.48 | - | -
Hexokinase (D-fructose:ATP) | ATP + D-Fructose => ADP + D-Fructose 6-phosphate + H+ | cytosol | 2.7.1.4 | WP_087882884.1 or WP_087883624.1 | -
Taurine dioxygenase | 2-Oxoglutarate + O2 + Taurine => Aminoacetaldehyde + CO2 + H+ + Sulfite + Succinate | cytosol | 1.14.11.17 | WP_087883096.1 | -
UDPglucose 4-epimerase | UDPglucose <=> UDPgalactose | cytosol | 5.1.3.2 | galE or WP_087882679.1 or WP_087882919.1 or WP_087884440.1 or WP_087884909.1 or WP_087885320.1 or WP_087885879.1 or WP_087886933.1 | -
Uridine hydrolase | H2O + Uridine => D-Ribose + Uracil | cytosol | 3.2.2.3 | WP_087882686.1 | -
3-methyl-2-oxopentanoate dehydrogenase (ferredoxin) | (S)-3-Methyl-2-oxopentanoate + CoA + Ferredoxin (oxidized form 4:2) <=> CO2 + H+ + 2-Methylbutanoyl-CoA + Ferredoxin (reduced form 4:2) | cytosol | - | - | -
Xylose isomerase | D-Xylose <=> D-Xylulose | cytosol | 5.3.1.5 | - | -
Xylulokinase | ATP + D-Xylulose => ADP + H+ + D-Xylulose 5-phosphate | cytosol | 2.7.1.17 | WP_087883994.1 or WP_087886892.1 | -
Gamma-glutamyl-gamma aminobutyric acid dehydrogenase | Gamma-glutamyl-gamma-butyraldehyde + H2O + NADP+ <=> Gamma-glutamyl-gamma aminobutyric acid + 2 H+ + NADPH | cytosol | 1.2.1.- | WP_087887649.1 | -
Gamma-glutamyl-gamma-aminobutyric acid hydrolase | Gamma-glutamyl-gamma aminobutyric acid + H2O => 4-Aminobutanoate + L-Glutamate | cytosol | 3.5.1.94 | - | -
Gamma glutamyl putrescine synthase | ATP + L-Glutamate + Putrescine => ADP + Gamma-glutamyl-putrescine + H+ + Phosphate | cytosol | 6.3.1.11 | - | -
Gamma glutamyl putrescine oxidase | Gamma-glutamyl-putrescine + H2O + O2 => Gamma-glutamyl-gamma-butyraldehyde + Hydrogen peroxide + Ammonium | cytosol | - | OO63_RS22650 or WP_087886047.1 | -

Genes: WP_087883692.1, WP_087887394.1, WP_087884045.1, WP_087884140.1, WP_087884219.1, murQ, WP_087883435.1, WP_087884581.1, WP_087883367.1, WP_087882850.1, WP_087883887.1, WP_087884495.1, WP_087885268.1, WP_087885647.1, WP_087886497.1, WP_087887351.1, WP_087887649.1, WP_087888034.1, WP_087884396.1, WP_087884136.1, WP_030362269.1, WP_087886191.1, WP_087886589.1, OO63_RS33080, OO63_RS33530, WP_087883956.1, WP_087884230.1, WP_087885599.1, WP_087885791.1, WP_087885959.1, WP_087882686.1, WP_087885684.1, WP_087882603.1, WP_087882794.1, WP_087886220.1, WP_087883694.1, deoC, WP_087887197.1, WP_087883197.1, WP_087883695.1, OO63_RS01555, nagB, WP_087884441.1, WP_087882625.1, WP_087886586.1, OO63_RS22650, WP_087886047.1, WP_087887371.1, OO63_RS06405, glpK, WP_087883416.1, WP_087882884.1, WP_087883624.1, WP_087886333.1, WP_087887340.1, WP_087882672.1, WP_087883745.1, WP_087882861.1, WP_087884036.1, WP_087886285.1, WP_087886997.1, OO63_RS40775, WP_087884375.1, WP_087882496.1, WP_087882495.1, WP_087885554.1, WP_087886133.1, mce, WP_087886565.1, WP_087886436.1, WP_087883872.1, icmB, WP_087885873.1, WP_087883167.1, WP_087883168.1, WP_087883516.1, treS, WP_087885911.1, WP_087886978.1, WP_087886979.1, WP_087884407.1, WP_087885750.1, paaB, paaC, WP_087885020.1, WP_087885021.1, WP_087887733.1, paaK, WP_087885002.1, WP_087885005.1, WP_087884264.1, WP_087885057.1, WP_087886830.1, OO63_RS30745, WP_087884378.1, WP_087885490.1, OO63_RS30245, WP_087884679.1, WP_087884050.1, WP_087884183.1, WP_087885516.1, WP_087883096.1, WP_087884678.1, WP_087886332.1, WP_087886827.1, galE, WP_087882679.1, WP_087882919.1, WP_087884440.1, WP_087884909.1, WP_087885320.1, WP_087885879.1, WP_087886933.1, WP_087886492.1, WP_087883994.1, WP_087886892.1